RAC-alpha serine/threonine-protein kinase (Akt1, UniProt P47196)

Organism: Rattus norvegicus
EC: 2.7.11.1

Function:
AKT1 is one of 3 closely related serine/threonine-protein kinases (AKT1, AKT2 and AKT3) called the AKT kinase, and which regulate many processes including metabolism, proliferation, cell survival, growth and angiogenesis. This is mediated through serine and/or threonine phosphorylation of a range of downstream substrates. Over 100 substrate candidates have been reported so far, but for most of them, no isoform specificity has been reported. AKT is responsible of the regulation of glucose uptake by mediating insulin-induced translocation of the SLC2A4/GLUT4 glucose transporter to the cell surface. Phosphorylation of PTPN1 at 'Ser-50' negatively modulates its phosphatase activity preventing dephosphorylation of the insulin receptor and the attenuation of insulin signaling. Phosphorylation of TBC1D4 triggers the binding of this effector to inhibitory 14-3-3 proteins, which is required for insulin-stimulated glucose transport. AKT regulates also the storage of glucose in the form of glycogen by phosphorylating GSK3A at 'Ser-21' and GSK3B at 'Ser-9', resulting in inhibition of its kinase activity. Phosphorylation of GSK3 isoforms by AKT is also thought to be one mechanism by which cell proliferation is driven. AKT regulates also cell survival via the phosphorylation of MAP3K5 (apoptosis signal-related kinase). Phosphorylation of 'Ser-83' decreases MAP3K5 kinase activity stimulated by oxidative stress and thereby prevents apoptosis. AKT mediates insulin-stimulated protein synthesis by phosphorylating TSC2 at 'Ser-939' and 'Thr-1462', thereby activating mTORC1 signaling and leading to both phosphorylation of 4E-BP1 and in activation of RPS6KB1. AKT is involved in the phosphorylation of members of the FOXO factors (Forkhead family of transcription factors), leading to binding of 14-3-3 proteins and cytoplasmic localization. In particular, FOXO1 is phosphorylated at 'Thr-24', 'Ser-256' and 'Ser-319'. FOXO3 and FOXO4 are phosphorylated on equivalent sites. AKT has an important role in the regulation of NF-kappa-B-dependent gene transcription and positively regulates the activity of CREB1 (cyclic AMP (cAMP)-response element binding protein). The phosphorylation of CREB1 induces the binding of accessory proteins that are necessary for the transcription of pro-survival genes such as BCL2 and MCL1. AKT phosphorylates 'Ser-454' on ATP citrate lyase (ACLY), thereby potentially regulating ACLY activity and fatty acid synthesis. Activates the 3B isoform of cyclic nucleotide phosphodiesterase (PDE3B) via phosphorylation of 'Ser-273', resulting in reduced cyclic AMP levels and inhibition of lipolysis. Phosphorylates PIKFYVE on 'Ser-318', which results in increased PI(3)P-5 activity. The Rho GTPase-activating protein DLC1 is another substrate and its phosphorylation is implicated in the regulation cell proliferation and cell growth. AKT plays a role as key modulator of the AKT-mTOR signaling pathway controlling the tempo of the process of newborn neurons integration during adult neurogenesis, including correct neuron positioning, dendritic development and synapse formation. Signals downstream of phosphatidylinositol 3-kinase (PI(3)K) to mediate the effects of various growth factors such as platelet-derived growth factor (PDGF), epidermal growth factor (EGF), insulin and insulin-like growth factor I (IGF-I). AKT mediates the antiapoptotic effects of IGF-I. Essential for the SPATA13-mediated regulation of cell migration and adhesion assembly and disassembly. May be involved in the regulation of the placental development. Phosphorylates STK4/MST1 at 'Thr-120' and 'Thr-387' leading to inhibition of its: kinase activity, nuclear translocation, autophosphorylation and ability to phosphorylate FOXO3. Phosphorylates STK3/MST2 at 'Thr-117' and 'Thr-384' leading to inhibition of its: cleavage, kinase activity, autophosphorylation at Thr-180, binding to RASSF1 and nuclear translocation. Phosphorylates SRPK2 and enhances its kinase activity towards SRSF2 and ACIN1 and promotes its nuclear translocation (By similarity). Phosphorylates RAF1 at 'Ser-259' and negatively regulates its activity. Phosphorylation of BAD stimulates its pro-apoptotic activity (By similarity). Phosphorylates KAT6A at 'Thr-369' and this phosphorylation inhibits the interaction of KAT6A with PML and negatively regulates its acetylation activity towards p53/TP53 (By similarity).

Reactions catalysed:
Inhibitor of nuclear factor kappa-B kinase subunit alpha + Inhibitor of nuclear factor kappa-B kinase subunit beta => Inhibitor of nuclear factor kappa-B kinase subunit alpha + Inhibitor of nuclear factor kappa-B kinase subunit beta + Phosphate

Reactions it takes part in:
PIP3(16:0/16:0) + RAC-alpha serine/threonine-protein kinase => PIP3(16:0/16:0) + RAC-alpha serine/threonine-protein kinase
PIP3(16:0/16:0) + RAC-alpha serine/threonine-protein kinase => PIP3(16:0/16:0) + RAC-alpha serine/threonine-protein kinase + Phosphate; catalysed by 3-phosphoinositide-dependent protein kinase 1
[Pyruvate dehydrogenase [lipoamide]] kinase isozyme 1, mitochondrial => RAC-alpha serine/threonine-protein kinase
RAC-alpha serine/threonine-protein kinase => RAC-alpha serine/threonine-protein kinase with phosphorylation ; catalysed by 3-phosphoinositide-dependent protein kinase 1

Regulation:
PI3K activates (+) RAC-alpha serine/threonine-protein kinase
RAC-alpha serine/threonine-protein kinase activates (+) NF-κB